Type IVB secretion/DNA transfer system in Acidilobus saccharovorans 345-15

Genome GCF_000144915.1 (Crenarchaeota); 1 of 7 orthologous groups present.

- DotF, Type IVB secretion/DNA transfer system protein DotF/IcmG (COG6037): ASAC_RS00360 (WP_048812687.1, 1383 aa)
Not found in this genome: DotC (COG6034), DotD (COG6035), DotE (COG6036), DotG (COG1357), DotH (COG6038), DotN (COG6039)
